LPS lipid A biosynthesis in Pseudomonas multiresinivorans

Class: Bacterial outer membrane biogenesis. Proteins placed by automatic annotation (unreviewed entries).

Member: glucosamine-1-phosphate N-acetyltransferase (EC 2.3.1.157); UDP-N-acetylglucosamine diphosphorylase (EC 2.7.7.23). Genes: glmU (G4G71_02910, A0A7Z3BHB6)
  alpha-D-glucosamine 1-phosphate + acetyl-CoA = N-acetyl-alpha-D-glucosamine 1-phosphate + CoA + H(+) [RHEA:13725]
  N-acetyl-alpha-D-glucosamine 1-phosphate + UTP + H(+) = UDP-N-acetyl-alpha-D-glucosamine + diphosphate [RHEA:13509]
Member: UDP-3-O-(3-hydroxymyristoyl)glucosamine N-acyltransferase (EC 2.3.1.191). Genes: lpxD (G4G71_24645, A0A7Z3BQ55)
  a UDP-3-O-[(3R)-3-hydroxyacyl]-alpha-D-glucosamine + a (3R)-hydroxyacyl-[ACP] = a UDP-2-N,3-O-bis[(3R)-3-hydroxyacyl]-alpha-D-glucosamine + holo-[ACP] + H(+) [RHEA:53836]
Member: lipid-A-disaccharide synthase (EC 2.4.1.182). Genes: lpxB (G4G71_24630, A0A7Z3BQ34)
  a lipid X + a UDP-2-N,3-O-bis[(3R)-3-hydroxyacyl]-alpha-D-glucosamine = a lipid A disaccharide + UDP + H(+) [RHEA:67828]
